Organism: Paenimyroides baculatum. Proteins placed by automatic annotation (unreviewed entries).

Sub-pathway: FAD from FMN
Step 1 of 1: FAD synthase (EC 2.7.7.2); riboflavin kinase (EC 2.7.1.26). Genes: F0460_14415 (A0A5M6C9V4)
  FMN + ATP + H(+) = FAD + diphosphate [RHEA:17237]
  riboflavin + ATP = FMN + ADP + H(+) [RHEA:14357]

Pathway: FAD biosynthesis (cofactor biosynthesis) in Paenimyroides baculatum.
